One subsystem of Haecon_GEMv03_fromWorm (haecon-GEM), a genome-scale metabolic model of Haemonchus contortus: 6 reactions and 11 genes.

1. FAD nucleotidohydrolase, EC 3.6.1.9, 3.6.1.18
   FAD + H2O -> AMP + FMN + 2 H+  (cytosol)
   Genes: V3C99_015312
   Evidence: PMID 11579996, 11946484, 1315502, 5636362, 8881717, 9211338

2. riboflavin-5-phosphate phosphohydrolase, EC 3.1.3.2
   FMN + H2O -> Pi + riboflavin  (cytosol)
   Genes: V3C99_002548 or V3C99_005848 or V3C99_006985 or V3C99_008269 or V3C99_011679 or V3C99_013194 or V3C99_014279
   Evidence: PMID 12623014, 14630025

3. ATP:riboflavin 5'-phosphotransferase, EC 2.7.1.26
   ATP + riboflavin -> ADP + FMN + H+  (cytosol)
   Genes: V3C99_010368
   Evidence: PMID 12623014, 14630025

4. ATP:FMN adenylyltransferase, EC 2.7.7.2
   ATP + FMN + H+ -> FAD + PPi  (cytosol)
   Genes: V3C99_013147
   Evidence: PMID 16643857, 2157358, 6298797

5. FADH2:NAD+ oxidoreductase, EC 1.5.1.38
   FAD + H+ + NADH -> FADH2 + NAD+  (cytosol)
   Evidence: PMID 10620517

6. MAR20117
   FAD + H2O -> AMP + FMN + 2 H+  (peroxisome)
   Genes: V3C99_008435
   Evidence: PMID 22185573

Genes: V3C99_010368, V3C99_002548, V3C99_005848, V3C99_006985, V3C99_008269, V3C99_011679, V3C99_013194, V3C99_014279, V3C99_013147, V3C99_015312, V3C99_008435

Subsystem: Riboflavin metabolism